A KEGG organism pathway
Organism: Gulosibacter molinativorax (Prokaryotes > Bacteria > Actinomycetota > Gulosibacter)
Projected from a reference pathway through KEGG orthologs, so not all of it need apply to this organism.

Reaction sequence 1
(1) Pyruvate => (S)-2-Acetolactate. (S)-2-Acetolactate + CO2 <=> 2 Pyruvate (R00226, EC 2.2.1.6). Catalysed by acetolactate synthase I/II/III large subunit: ilvG (GMOLON4_1264), ilvB (GMOLON4_1877), atrC (GMOLON4_2195), ilvG (GMOLON4_2298); acetolactate synthase I/III small subunit: ilvH (GMOLON4_1876).
(2) (S)-2-Acetolactate <=> 3-Hydroxy-3-methyl-2-oxobutanoic acid (R05071, EC 1.1.1.86). Catalysed by ketol-acid reductoisomerase: ilvC (GMOLON4_1875).
(3) 3-Hydroxy-3-methyl-2-oxobutanoic acid <=> (R)-2,3-Dihydroxy-3-methylbutanoate. (R)-2,3-Dihydroxy-3-methylbutanoate + NADP+ <=> 3-Hydroxy-3-methyl-2-oxobutanoic acid + NADPH + H+ (R04440, EC 1.1.1.86). Catalysed by ketol-acid reductoisomerase: ilvC.
Alternative to steps 2-3: (S)-2-Acetolactate => (R)-2,3-Dihydroxy-3-methylbutanoate. (R)-2,3-Dihydroxy-3-methylbutanoate + NADP+ <=> (S)-2-Acetolactate + NADPH + H+ (R04439, EC 1.1.1.86). Catalysed by ketol-acid reductoisomerase: ilvC.
(4) (R)-2,3-Dihydroxy-3-methylbutanoate => 3-Methyl-2-oxobutanoic acid. (R)-2,3-Dihydroxy-3-methylbutanoate <=> 3-Methyl-2-oxobutanoic acid + H2O (R04441, EC 4.2.1.9). Catalysed by dihydroxy-acid dehydratase: ilvD (GMOLON4_1878).
(5) 3-Methyl-2-oxobutanoic acid => L-Valine. L-Valine + 2-Oxoglutarate <=> 3-Methyl-2-oxobutanoic acid + L-Glutamate (R01214, EC 2.6.1.42). Catalysed by branched-chain amino acid aminotransferase: ilvE (GMOLON4_1871).
(6) New starting compound: 2-Oxobutanoate => (S)-2-Aceto-2-hydroxybutanoate. Pyruvate + 2-Oxobutanoate <=> (S)-2-Aceto-2-hydroxybutanoate + CO2 (R08648, EC 2.2.1.6). Catalysed by acetolactate synthase I/II/III large subunit: ilvG, ilvB, atrC; acetolactate synthase I/III small subunit: ilvH.
(7) (S)-2-Aceto-2-hydroxybutanoate <=> (R)-3-Hydroxy-3-methyl-2-oxopentanoate (R05069, EC 1.1.1.86). Catalysed by ketol-acid reductoisomerase: ilvC.
(8) (R)-3-Hydroxy-3-methyl-2-oxopentanoate <=> (R)-2,3-Dihydroxy-3-methylpentanoate. (R)-2,3-Dihydroxy-3-methylpentanoate + NADP+ <=> (R)-3-Hydroxy-3-methyl-2-oxopentanoate + NADPH + H+ (R05068, EC 1.1.1.86). Catalysed by ketol-acid reductoisomerase: ilvC.
(9) (R)-2,3-Dihydroxy-3-methylpentanoate => (S)-3-Methyl-2-oxopentanoic acid. (R)-2,3-Dihydroxy-3-methylpentanoate <=> (S)-3-Methyl-2-oxopentanoic acid + H2O (R05070, EC 4.2.1.9). Catalysed by dihydroxy-acid dehydratase: ilvD.
(10) (S)-3-Methyl-2-oxopentanoic acid => L-Isoleucine. L-Isoleucine + 2-Oxoglutarate <=> (S)-3-Methyl-2-oxopentanoic acid + L-Glutamate (R02199, EC 2.6.1.42). Catalysed by branched-chain amino acid aminotransferase: ilvE.

Reaction sequence 2
(1) 3-Methyl-2-oxobutanoic acid + Acetyl-CoA => alpha-Isopropylmalate. alpha-Isopropylmalate + CoA <=> Acetyl-CoA + 3-Methyl-2-oxobutanoic acid + H2O (R01213, EC 2.3.3.13). Catalysed by 2-isopropylmalate synthase: leuA (GMOLON4_1072), leuA (GMOLON4_475).
(2) alpha-Isopropylmalate <=> (2R,3S)-3-Isopropylmalate. alpha-Isopropylmalate <=> 2-Isopropylmaleate + H2O (R03968, EC 4.2.1.33). Catalysed by 3-isopropylmalate/(R)-2-methylmalate dehydratase large subunit: leuC (GMOLON4_1760); 3-isopropylmalate/(R)-2-methylmalate dehydratase small subunit: leuD (GMOLON4_1759). Then: (2R,3S)-3-Isopropylmalate <=> 2-Isopropylmaleate + H2O (R04001, EC 4.2.1.33). Catalysed by 3-isopropylmalate/(R)-2-methylmalate dehydratase large subunit: leuC; 3-isopropylmalate/(R)-2-methylmalate dehydratase small subunit: leuD.
(3) (2R,3S)-3-Isopropylmalate => 4-Methyl-2-oxopentanoate. (2R,3S)-3-Isopropylmalate + NAD+ <=> (2S)-2-Isopropyl-3-oxosuccinate + NADH + H+ (R04426, EC 1.1.1.85). Catalysed by 3-isopropylmalate dehydrogenase: leuB (GMOLON4_1872), leuB (GMOLON4_2609). Then: 4-Methyl-2-oxopentanoate + CO2 <=> (2S)-2-Isopropyl-3-oxosuccinate (R01652). Non-enzymatic.

Reaction sequence 3 (genes listed for only part of it)
(1) Pyruvate => (R)-2-Methylmalate. Reaction R07399. No gene is listed for this step.
(2) (R)-2-Methylmalate => 2-Methylmaleate. (R)-2-Methylmalate <=> 2-Methylmaleate + H2O (R03896, EC 4.2.1.35). Catalysed by 3-isopropylmalate/(R)-2-methylmalate dehydratase large subunit: leuC; 3-isopropylmalate/(R)-2-methylmalate dehydratase small subunit: leuD.
(3) 2-Methylmaleate => D-erythro-3-Methylmalate. 2-Methylmaleate + H2O <=> D-erythro-3-Methylmalate (R03898, EC 4.2.1.35). Catalysed by 3-isopropylmalate/(R)-2-methylmalate dehydratase large subunit: leuC; 3-isopropylmalate/(R)-2-methylmalate dehydratase small subunit: leuD.
(4) D-erythro-3-Methylmalate => 2-Oxobutanoate. 2-Oxobutanoate + CO2 + NADH + H+ <=> D-erythro-3-Methylmalate + NAD+ (R00994, EC 1.1.1.85). Catalysed by 3-isopropylmalate dehydrogenase: leuB.

Further reactions
L-Threonine => 2-Oxobutanoate. L-Threonine <=> 2-Oxobutanoate + Ammonia (R00996, EC 4.3.1.19). Catalysed by threonine dehydratase: ilvA (GMOLON4_1441).
L-Leucine <=> 4-Methyl-2-oxopentanoate. L-Leucine + 2-Oxoglutarate <=> 4-Methyl-2-oxopentanoate + L-Glutamate (R01090, EC 2.6.1.42). Catalysed by branched-chain amino acid aminotransferase: ilvE.

Name of this pathway: Valine, leucine and isoleucine biosynthesis - Gulosibacter molinativorax
KEGG pathway gmn00290
Class: Metabolism > Amino acid metabolism

Modules complete in this genome
Valine/isoleucine biosynthesis, pyruvate => valine / 2-oxobutanoate => isoleucine (M00019)
Isoleucine biosynthesis, threonine => 2-oxobutanoate => isoleucine (M00570)
Leucine biosynthesis, 2-oxoisovalerate => 2-oxoisocaproate (M00432)
